# HIF-1 signaling pathway - Bos javanicus (banteng)
KEGG pathway bjv04066
Organism: Bos javanicus (banteng) (Eukaryotes > Animals > Mammals > Artiodactyla)
The steps and any description are KEGG's general ones. This genome's genes are matched to them by orthology.
Only part of this genome's gene assignments is listed here.
Class: Environmental Information Processing > Signal transduction

Hypoxia-inducible factor 1 (HIF-1) is a transcription factor that functions as a master regulator of oxygen homeostasis. It consists of two subunits: an inducibly-expressed HIF-1alpha subunit and a constitutively-expressed HIF-1beta subunit. Under normoxia, HIF-1 alpha undergoes hydroxylation at specific prolyl residues which leads to an immediate ubiquitination and subsequent proteasomal degradation of the subunit. In contrast, under hypoxia, HIF-1 alpha subunit becomes stable and interacts with coactivators such as p300/CBP to modulate its transcriptional activity. Eventually, HIF-1 acts as a master regulator of numerous hypoxia-inducible genes under hypoxic conditions. The target genes of HIF-1 encode proteins that increase O2 delivery and mediate adaptive responses to O2 deprivation. Despite its name, HIF-1 is induced not only in response to reduced oxygen availability but also by other stimulants, such as nitric oxide, or various growth factors.

Interactions and regulation (reference wiring, genes placed by orthology)
- Key: -> activation, -| inhibition, => induced expression, =| repressed expression, --- binding, -+- dissociation, ..> indirect effect, -/- lost interaction, ... state change.
- IL6 -> IL6R
- IL6R -> STAT3 (indirect effect)
- STAT3 => HIF1A
- IFNG -> IFNGR1/IFNGR2
- IFNGR1/IFNGR2 -> RELA/NFKB1 (indirect effect)
- RELA/NFKB1 => HIF1A
- INS/EGF/IGF1 -> EGFR/IGF1R/ERBB2
- EGFR/IGF1R/ERBB2 -> MAP2K1/MAP2K2; PIK3CD group (PIK3CD, PIK3CA, PIK3CB, PIK3R1, PIK3R3, PIK3R2) (indirect effect)
- MAP2K1/MAP2K2 -> MAPK1/MAPK3
- MAPK1/MAPK3 -> MKNK1/MKNK2
- MAPK1/MAPK3 -| EIF4EBP1
- PIK3CD group -> AKT3/AKT2/AKT1
- AKT3/AKT2/AKT1 -> MTOR (indirect effect)
- MTOR -> RPS6KB1/RPS6KB2
- MTOR -| EIF4EBP1
- the complex of ELOB/133238556 [ELOB] + ELOC/133239174 [ELOC] -| HIF1A (ubiquitination)
- Nitric oxide -| EGLN2/EGLN3/EGLN1
- EGLN2/EGLN3/EGLN1 -> HIF1A
- Oxygen -> EGLN2/EGLN3/EGLN1
- Fe2+ -> EGLN2/EGLN3/EGLN1
- the complex of ARNT + CREBBP/EP300 + HIF1A => LTBR; EPO; TFRC; FLT1; EGF; ANGPT1/ANGPT2/ANGPT4; TEK; EDN1; NOS2; NOS3; HMOX1; SLC2A1; HK1 group (HK1, HKDC1, HK3, HK2); PFKM/PFKL/PFKP; GAPDH; ALDOC/ALDOA/ALDOB; PGK2/PGK1; PFKFB3; BCL2; CDKN1B
- Ascorbate -> EGLN2/EGLN3/EGLN1
- 2-Oxoglutarate -> EGLN2/EGLN3/EGLN1
- CYBB -> Superoxide
- Superoxide -> PLCG1/PLCG2
- PLCG1/PLCG2 -> Diacylglycerol; D-myo-Inositol 1,4,5-trisphosphate
- Diacylglycerol -> PRKCA/PRKCB/PRKCG
- PRKCA/PRKCB/PRKCG -> MTOR
- PRKCA/PRKCB/PRKCG -| EGLN2/EGLN3/EGLN1
- Calcium cation -> CAMK2G group (CAMK2G, CAMK2B, CAMK2D, CAMK2A)
- CAMK2G group -> CREBBP/EP300

Genes
- GAPDH (133248255): glyceraldehyde 3-phosphate dehydrogenase (phosphorylating) [K00134; EC 1.2.1.12]
- PDHB (133235685): pyruvate dehydrogenase E1 component subunit beta [K00162; EC 1.2.4.1]
- HMOX1 (133247885): heme oxygenase 1 [K00510; EC 1.14.14.18]
- HK1 (133240422): hexokinase [K00844; EC 2.7.1.1]
- HKDC1 (133240423): hexokinase [K00844; EC 2.7.1.1]
- HK3 (133251060): hexokinase [K00844; EC 2.7.1.1]
- HK2 (133256780): hexokinase [K00844; EC 2.7.1.1]
- PFKM (133247466): 6-phosphofructokinase 1 [K00850; EC 2.7.1.11]
- PFKL (133251083): 6-phosphofructokinase 1 [K00850; EC 2.7.1.11]
- PFKP (133259274): 6-phosphofructokinase 1 [K00850; EC 2.7.1.11]
- PIK3CD (133227815): phosphatidylinositol-4,5-bisphosphate 3-kinase catalytic subunit alpha/beta/delta [K00922; EC 2.7.1.153]
- PIK3CA (133246704): phosphatidylinositol-4,5-bisphosphate 3-kinase catalytic subunit alpha/beta/delta [K00922; EC 2.7.1.153]
- PIK3CB (133249688): phosphatidylinositol-4,5-bisphosphate 3-kinase catalytic subunit alpha/beta/delta [K00922; EC 2.7.1.153]
- PGK2 (133236389): phosphoglycerate kinase [K00927; EC 2.7.2.3]
- PGK1 (133243127): phosphoglycerate kinase [K00927; EC 2.7.2.3]
- PFKFB3 (133258979): 6-phosphofructo-2-kinase / fructose-2,6-biphosphatase 3 [K01103; EC 2.7.1.105, 3.1.3.46]
- PLCG1 (133259725): phosphatidylinositol phospholipase C, gamma-1 [K01116; EC 3.1.4.11]
- ALDOC (133231871): fructose-bisphosphate aldolase, class I [K01623; EC 4.1.2.13]
- ALDOA (133238449): fructose-bisphosphate aldolase, class I [K01623; EC 4.1.2.13]
- ALDOB (133253100): fructose-bisphosphate aldolase, class I [K01623; EC 4.1.2.13]
- BCL2 (133237830): apoptosis regulator Bcl-2 [K02161]
- NFKB1 (133249306): nuclear factor NF-kappa-B p105 subunit [K02580]
- PIK3R1 (133233505): phosphoinositide-3-kinase regulatory subunit alpha/beta/delta [K02649]
- PIK3R3 (133244661): phosphoinositide-3-kinase regulatory subunit alpha/beta/delta [K02649]
- PIK3R2 (133250392): phosphoinositide-3-kinase regulatory subunit alpha/beta/delta [K02649]
- PRKCA (133232989): classical protein kinase C alpha type [K02677; EC 2.7.11.13]
- LTBR (133248263): lymphotoxin beta receptor TNFR superfamily member 3 [K03159]
- 133239174: elongin-C [K03872]
- ELOC (133260541): elongin-C [K03872]
- ELOB (133238146): elongin-B [K03873]
- 133238556: elongin-B [K03873]
- EGF (133249260): epidermal growth factor [K04357]
- EGFR (133234980): epidermal growth factor receptor [K04361; EC 2.7.10.1]
- MAP2K1 (133255661): mitogen-activated protein kinase kinase 1 [K04368; EC 2.7.12.2]
- MAP2K2 (133250870): mitogen-activated protein kinase kinase 2 [K04369; EC 2.7.12.2]
- MAPK1 (133229177): mitogen-activated protein kinase 1/3 [K04371; EC 2.7.11.24]
- MAPK3 (133238450): mitogen-activated protein kinase 1/3 [K04371; EC 2.7.11.24]
- MKNK1 (133244644): MAP kinase interacting serine/threonine kinase [K04372; EC 2.7.11.1]
- MKNK2 (133250943): MAP kinase interacting serine/threonine kinase [K04372; EC 2.7.11.1]
- AKT3 (133227689): RAC serine/threonine-protein kinase [K04456; EC 2.7.11.1]
- AKT2 (133230605): RAC serine/threonine-protein kinase [K04456; EC 2.7.11.1]
- AKT1 (133234666): RAC serine/threonine-protein kinase [K04456; EC 2.7.11.1]
- CREBBP (133238183): E1A/CREB-binding protein [K04498; EC 2.3.1.48]
- EP300 (133248436): E1A/CREB-binding protein [K04498; EC 2.3.1.48]
- CAMK2G (133240489): calcium/calmodulin-dependent protein kinase (CaM kinase) II [K04515; EC 2.7.11.17]
- CAMK2B (133246298): calcium/calmodulin-dependent protein kinase (CaM kinase) II [K04515; EC 2.7.11.17]
- CAMK2D (133249236): calcium/calmodulin-dependent protein kinase (CaM kinase) II [K04515; EC 2.7.11.17]
- CAMK2A (133251484): calcium/calmodulin-dependent protein kinase (CaM kinase) II [K04515; EC 2.7.11.17]
- INS (133241617): insulin [K04526]
- IFNG (133247575): interferon gamma [K04687]
- RPS6KB1 (133231708): ribosomal protein S6 kinase beta [K04688; EC 2.7.11.1]
- RPS6KB2 (133241528): ribosomal protein S6 kinase beta [K04688; EC 2.7.11.1]
- STAT3 (133232446): signal transducer and activator of transcription 3 [K04692]
- RELA (133241457): transcription factor p65 [K04735]
- IL6R (133240161): interleukin 6 receptor [K05055]
- ERBB2 (133232347): receptor tyrosine-protein kinase erbB-2 [K05083; EC 2.7.10.1]
- IGF1R (133234099): insulin-like growth factor 1 receptor [K05087; EC 2.7.10.1]
- FLT1 (133258368): FMS-like tyrosine kinase 1 [K05096; EC 2.7.10.1]
- TEK (133252472): endothelial-specific receptor tyrosine kinase [K05121; EC 2.7.10.1]
- IFNGR1 (133254079): interferon gamma receptor 1 [K05132]
- IFNGR2 (133245968): interferon gamma receptor 2 [K05133]
- IL6 (133245937): interleukin 6 [K05405]
- EPO (133238700): erythropoietin [K05437]
- IGF1 (133247811): insulin-like growth factor 1 [K05459]
- ANGPT1 (133260629): angiopoietin 1 [K05465]
- ANGPT2 (133239789): angiopoietin 2 [K05466]
- ANGPT4 (133259530): angiopoietin 4 [K05467]
- PLCG2 (133229919): phosphatidylinositol phospholipase C, gamma-2 [K05859; EC 3.1.4.11]
- TFRC (133244408): transferrin receptor [K06503]
- CDKN1B (133248083): cyclin-dependent kinase inhibitor 1B [K06624]
- MTOR (133227796): serine/threonine-protein kinase mTOR [K07203; EC 2.7.11.1]
- EIF4EBP1 (133240001): eukaryotic translation initiation factor 4E binding protein 1 [K07205]
- SLC2A1 (133244720): MFS transporter, SP family, solute carrier family 2 (facilitated glucose transporter), member 1 [K07299]
- HIF1A (133254799): hypoxia-inducible factor 1 alpha [K08268]
- ARNT (133241735): aryl hydrocarbon receptor nuclear translocator [K09097]
- EGLN2 (133230624): hypoxia-inducible factor prolyl hydroxylase [K09592; EC 1.14.11.29]
- EGLN3 (133234420): hypoxia-inducible factor prolyl hydroxylase [K09592; EC 1.14.11.29]
- EGLN1 (133240300): hypoxia-inducible factor prolyl hydroxylase [K09592; EC 1.14.11.29]
- NOS2 (133231844): nitric-oxide synthase, inducible [K13241; EC 1.14.13.39]
- NOS3 (133246648): nitric-oxide synthase, endothelial [K13242; EC 1.14.13.39]
- EDN1 (133236695): endothelin-1 [K16366]
- PRKCB (133238399): classical protein kinase C beta type [K19662; EC 2.7.11.13]
- PRKCG (133231035): classical protein kinase C gamma type [K19663; EC 2.7.11.13]
- CYBB (133243489): NADPH oxidase 2 [K21421; EC 1.-.-.-]
